# Tryptophan metabolism - Streptococcus infantarius subsp. infantarius
KEGG pathway sif00380
Organism: Streptococcus infantarius subsp. infantarius (Prokaryotes > Bacteria > Bacilli > Streptococcus)
Genes are placed on KEGG's reference pathway by orthology. The organism may not use every step.
Class: Metabolism > Amino acid metabolism

[Reactions]
2-Oxoadipate => Glutaryl-CoA. 2-Oxoadipate + CoA + NAD+ <=> Glutaryl-CoA + CO2 + NADH + H+ (R01933, EC 1.2.1.-). Catalysed by dihydrolipoyl dehydrogenase: Sinf_0851.
